Organism: Cucumis sativus
Source: MapMan bin assignment (MapMan store resource 536)

Genes assigned to this bin (1):
- csav3_7g006710

MapMan bin: DNA damage response > nonhomologous end-joining (NHEJ) repair > LIG4-XRCC4 ligase complex > component XRCC4
Identifier: 14.4.3.2
Parent bin: DNA damage response > nonhomologous end-joining (NHEJ) repair > LIG4-XRCC4 ligase complex
